Organism: Chenopodium quinoa
Source: MapMan bin assignment (PLAZA 5.0)

Genes assigned to this bin (7):
AUR62012221, AUR62035636, AUR62036943, AUR62040213, LOC110699453, LOC110700348, LOC110717700

MapMan bin: Lipid metabolism > lipid droplet-associated activities > lipid droplet structural protein (OLEOSIN/OLO)
Identifier: 5.9.2
Parent bin: Lipid metabolism > lipid droplet-associated activities
